Organism: Calamus simplicifolius
Source: MapMan bin assignment (PLAZA 5.0)

Genes assigned to this bin (1):
- CALSI_Maker00026461

MapMan bin: Coenzyme metabolism > iron-sulfur cluster assembly machinery > plastidial SUF system > transfer phase > scaffold protein (HCF101)
Identifier: 7.11.1.2.3
Parent bin: Coenzyme metabolism > iron-sulfur cluster assembly machinery > plastidial SUF system > transfer phase
